L-valine biosynthesis in Maribacter algicola

Class: Amino-acid biosynthesis. Proteins placed by automatic annotation (unreviewed entries).

Sub-pathway: L-valine from pyruvate
Step 1 of 4: acetolactate synthase (EC 2.2.1.6). Genes: ilvB (DZC72_13535, A0A3R8PXM7), ilvN (DZC72_13525, A0A426RI90)
  2 pyruvate + H(+) = (2S)-2-acetolactate + CO2 [RHEA:25249]
Step 2 of 4: ketol-acid reductoisomerase (NADP(+)) (EC 1.1.1.86); ketol-acid reductoisomerase [NAD(P)(+)] (EC 1.1.1.383). Genes: ilvC (DZC72_13520, A0A3R8QZK9)
  (2R)-2,3-dihydroxy-3-methylbutanoate + NADP(+) = (2S)-2-acetolactate + NADPH + H(+) [RHEA:22068]
  (2R,3R)-2,3-dihydroxy-3-methylpentanoate + NADP(+) = (S)-2-ethyl-2-hydroxy-3-oxobutanoate + NADPH + H(+) [RHEA:13493]
Step 3 of 4: dihydroxy-acid dehydratase (EC 4.2.1.9). Genes: ilvD (DZC72_13540, A0A3R8R7H9)
  (2R)-2,3-dihydroxy-3-methylbutanoate = 3-methyl-2-oxobutanoate + H2O [RHEA:24809]
  (2R,3R)-2,3-dihydroxy-3-methylpentanoate = (S)-3-methyl-2-oxopentanoate + H2O [RHEA:27694]
Step 4 of 4: branched-chain-amino-acid transaminase (EC 2.6.1.42). Genes: DZC72_00370 (A0A3R8Q3X1)
  L-valine + 2-oxoglutarate = 3-methyl-2-oxobutanoate + L-glutamate [RHEA:24813]
  L-leucine + 2-oxoglutarate = 4-methyl-2-oxopentanoate + L-glutamate [RHEA:18321]
  L-isoleucine + 2-oxoglutarate = (S)-3-methyl-2-oxopentanoate + L-glutamate [RHEA:24801]
